MapMan bin: Phytohormone action > signalling peptides > NCRP (non-cysteine-rich-peptide) category > CIF-peptide activity
Species: Cardamine hirsuta
Database: MapMan bin assignment (PLAZA 5.0)
Identifier: 11.10.1.4
Parent bin: Phytohormone action > signalling peptides > NCRP (non-cysteine-rich-peptide) category
Child terms with annotated genes: Phytohormone action > signalling peptides > NCRP (non-cysteine-rich-peptide) category > CIF-peptide activity > TWS-precursor polypeptide (TWS1) (1); Phytohormone action > signalling peptides > NCRP (non-cysteine-rich-peptide) category > CIF-peptide activity > CIF-precursor polypeptide (3); Phytohormone action > signalling peptides > NCRP (non-cysteine-rich-peptide) category > CIF-peptide activity > CIF/TWS1-peptide receptor (GSO) (2)

Phytohormone action > signalling peptides > NCRP (non-cysteine-rich-peptide) category > CIF-peptide activity > TWS-precursor polypeptide (TWS1) (1):
CARHR211400

Phytohormone action > signalling peptides > NCRP (non-cysteine-rich-peptide) category > CIF-peptide activity > CIF-precursor polypeptide (3):
- CARHR027870
- CARHR209250
- CARHR242800

Phytohormone action > signalling peptides > NCRP (non-cysteine-rich-peptide) category > CIF-peptide activity > CIF/TWS1-peptide receptor (GSO) (2):
CARHR178200, CARHR226970
